Pathway: Protein export - Campylobacter sputorum
KEGG pathway cspf03060
Organism: Campylobacter sputorum (Prokaryotes > Bacteria > Campylobacterota > Campylobacter)
Projected from a reference pathway through KEGG orthologs, so not all of it need apply to this organism.
Class: Genetic Information Processing > Folding, sorting and degradation

[Genes]
- secY (CSF_1729): preprotein translocase SecYEG, SecY subunit [K03076]
- secE (CSF_0453): preprotein translocase SecYEG, SecE subunit [K03073]
- secG (CSF_1502): preprotein translocase SecYEG, SecG subunit [K03075]
- secD (CSF_0744): protein-export membrane protein SecD [K03072]
- secF (CSF_0745): protein-export membrane protein SecF [K03074]
- yajC (CSF_0743): preprotein translocase subunit YajC [K03210]
- oxaA (CSF_1375): membrane protein insertase, YidC/Oxa1 family [K03217]
- secA (CSF_0874): preprotein translocase, SecA subunit [K03070; EC 7.4.2.8]
- ffh (CSF_0334): signal recognition particle protein [K03106; EC 3.6.5.4]
- srpB (CSF_0007): bacterial signal recognition particle RNA (4.5S RNA) [K01983]
- ftsY (CSF_0947): cell division protein FtsY [K03110]
- CSF_0485: twin arginine translocation system, TatA/E family protein [K03116]
- CSF_1443: twin arginine translocation system, TatB family protein [K03117]
- tatC (CSF_1442): twin arginine translocation system, TatC protein [K03118]
- lepB (CSF_0532): leader peptidase (signal peptidase I) [K03100; EC 3.4.21.89]
- lspA (CSF_0197): prolipoprotein signal peptidase II [K03101; EC 3.4.23.36]
